Organism: Olea europaea
Source: MapMan bin assignment (PLAZA 5.0)

Genes assigned to this bin (1):
- Oeu017945.1

MapMan bin: RNA processing > RNA surveillance > exosome complex > EXO9 core complex > component RRP43
Identifier: 16.4.1.1.4
Parent bin: RNA processing > RNA surveillance > exosome complex > EXO9 core complex
